L-leucine biosynthesis in Ditibartonella apihabitans

Class: Amino-acid biosynthesis. Proteins placed by automatic annotation (unreviewed entries).

Sub-pathway: L-leucine from 3-methyl-2-oxobutanoate
Step 1 of 4: 2-isopropylmalate synthase (EC 2.3.3.13). Genes: leuA (BBC0178_016530, A0A1U9MCR1)
  3-methyl-2-oxobutanoate + acetyl-CoA + H2O = (2S)-2-isopropylmalate + CoA + H(+) [RHEA:21524]
Step 2 of 4: 3-isopropylmalate dehydratase (EC 4.2.1.33). Genes: leuD (BBC0178_005840, A0A1U9M9F1), leuC (BBC0178_021990, A0A1U9MEE3)
  (2R,3S)-3-isopropylmalate = (2S)-2-isopropylmalate [RHEA:32287]
Step 3 of 4: 3-isopropylmalate dehydrogenase (EC 1.1.1.85). Genes: leuB (BBC0178_019330, A0A1U9MDK2)
  (2R,3S)-3-isopropylmalate + NAD(+) = 4-methyl-2-oxopentanoate + CO2 + NADH [RHEA:32271]
Step 4 of 4: branched-chain-amino-acid transaminase (EC 2.6.1.42). Genes: BBC0178_012430 (A0A1U9MBN6)
  L-valine + 2-oxoglutarate = 3-methyl-2-oxobutanoate + L-glutamate [RHEA:24813]
  L-leucine + 2-oxoglutarate = 4-methyl-2-oxopentanoate + L-glutamate [RHEA:18321]
  L-isoleucine + 2-oxoglutarate = (S)-3-methyl-2-oxopentanoate + L-glutamate [RHEA:24801]
